# Bacterial chemotaxis - Rummeliibacillus stabekisii
KEGG pathway rst02030
Organism: Rummeliibacillus stabekisii (Prokaryotes > Bacteria > Bacilli > Rummeliibacillus)
Derived from the reference map by orthology, which does not show that the pathway is active here.
Only part of this genome's gene assignments is listed here.
Class: Cellular Processes > Cell motility

Interactions and regulation (reference wiring, genes placed by orthology):
- Key: -> activation, -| inhibition, => induced expression, =| repressed expression, --- binding, -+- dissociation, ..> indirect effect, -/- lost interaction, ... state change.
- ATY39_03080 [cheA]/ATY39_08265 [cheA] -> ATY39_03075 [cheB] (phosphorylation)
- ATY39_03075 [cheB] -> ATY39_05300 [mcp] (demethylation, inhibition)
- ATY39_05300 [mcp] -> ATY39_03080 [cheA]/ATY39_08265 [cheA]
- ATY39_03095 [cheD] -> ATY39_05300 [mcp]
- ATY39_03795 [cheR]/ATY39_08260 [cheR] -> ATY39_05300 [mcp] (methylation, inhibition)

Genes:
- ATY39_03795: chemotaxis protein CheR [K00575; EC 2.1.1.80]
- ATY39_08260: chemotaxis protein CheR [K00575; EC 2.1.1.80]
- ATY39_11135: flagellar motor protein MotA [K02556]
- ATY39_05300: hypothetical protein [K03406]
- ATY39_03080: chemotaxis protein CheA [K03407; EC 2.7.13.3]
- ATY39_08265: hybrid sensor histidine kinase/response regulator [K03407; EC 2.7.13.3]
- ATY39_03095: chemotaxis protein CheD [K03411; EC 3.5.1.44]
- ATY39_03075: chemotaxis response regulator protein-glutamate methylesterase [K03412; EC 3.1.1.61, 3.5.1.44]
